Organism: Arabidopsis thaliana
Source: MapMan bin assignment (PLAZA 5.0)

Genes assigned to this bin (1):
- FMN/FHY (riboflavin kinase/FMN hydrolase)

MapMan bin: Coenzyme metabolism > FMN/FAD biosynthesis > riboflavin kinase
Identifier: 7.10.9
Parent bin: Coenzyme metabolism > FMN/FAD biosynthesis
